Pathway: Porphyrin metabolism - Desulfofundulus kuznetsovii
KEGG pathway dku00860
Organism: Desulfofundulus kuznetsovii (Prokaryotes > Bacteria > Clostridia > Desulfofundulus)
Projected from a reference pathway through KEGG orthologs, so not all of it need apply to this organism.
Class: Metabolism > Metabolism of cofactors and vitamins

Porphyrins are a group of chemical compounds with the backbone ring structure consisting of four linked pyrrole units. Metal complexes of porphyrins, as well as those of corrinoids with the one-carbon shorter ring structure, play important biological roles. They include iron-containing heme, magnesium-containing chlorophyll, nickel-containing coenzyme F430 and cobalt-containing cobamide (such as vitamin B12 coenzyme) as shown in this map.

Cobalamin biosynthesis, anaerobic, uroporphyrinogen III => sirohydrochlorin => cobyrinate a,c-diamide (module M00924, complete in this genome)
1) Uroporphyrinogen III => Precorrin 2. 2 S-Adenosyl-L-methionine + Uroporphyrinogen III <=> 2 S-Adenosyl-L-homocysteine + Precorrin 2 (R03194, EC 2.1.1.107). Catalysed by uroporphyrinogen III methyltransferase / synthase: Desku_1520.
2) Precorrin 2 => Sirohydrochlorin. Precorrin 2 + NAD+ <=> Sirohydrochlorin + NADH + H+ (R03947, EC 1.3.1.76). Catalysed by precorrin-2 dehydrogenase: Desku_1523.
3) Sirohydrochlorin => Cobalt-sirohydrochlorin. Sirohydrochlorin + Cobalt ion <=> Cobalt-sirohydrochlorin + 2 H+ (R05807, EC 4.99.1.3). Catalysed by sirohydrochlorin cobaltochelatase: Desku_1460.
4) Cobalt-sirohydrochlorin => Cobalt-factor III. Cobalt-sirohydrochlorin + S-Adenosyl-L-methionine <=> Cobalt-factor III + S-Adenosyl-L-homocysteine (R05808, EC 2.1.1.151). Catalysed by precorrin-2/cobalt-factor-2 C20-methyltransferase: Desku_1465.
5) Cobalt-factor III => Cobalt-precorrin 4. S-Adenosyl-L-methionine + Cobalt-factor III + Reduced acceptor <=> S-Adenosyl-L-homocysteine + Cobalt-precorrin 4 + Acceptor (R11580, EC 2.1.1.272). Catalysed by precorrin-3B C17-methyltransferase / cobalt-factor III methyltransferase: Desku_1462.
6) Cobalt-precorrin 4 => Cobalt-precorrin 5A. Cobalt-precorrin 4 + S-Adenosyl-L-methionine <=> Cobalt-precorrin 5A + S-Adenosyl-L-homocysteine (R05810, EC 2.1.1.271). Catalysed by precorrin-4/cobalt-precorrin-4 C11-methyltransferase: Desku_1464.
7) Cobalt-precorrin 5A => Cobalt-precorrin 5B. Cobalt-precorrin 5A + H2O <=> Cobalt-precorrin 5B + Acetaldehyde (R07772, EC 3.7.1.12). Catalysed by cobalt-precorrin 5A hydrolase: Desku_1463.
8) Cobalt-precorrin 5B => Cobalt-precorrin 6. Cobalt-precorrin 5B + S-Adenosyl-L-methionine <=> Cobalt-precorrin 6 + S-Adenosyl-L-homocysteine (R07773, EC 2.1.1.195). Catalysed by cobalt-precorrin-5B (C1)-methyltransferase: Desku_1468.
9) Cobalt-precorrin 6 => Cobalt-dihydro-precorrin 6. Cobalt-precorrin 6 + NADH + H+ <=> Cobalt-dihydro-precorrin 6 + NAD+ (R05812, EC 1.3.1.106). Catalysed by precorrin-6A/cobalt-precorrin-6A reductase: Desku_1461, Desku_1995.
10) Cobalt-dihydro-precorrin 6 => Cobalt-precorrin 7. Cobalt-dihydro-precorrin 6 + S-Adenosyl-L-methionine <=> Cobalt-precorrin 7 + S-Adenosyl-L-homocysteine + CO2 (R07774, EC 2.1.1.196). Catalysed by cobalt-precorrin-6B (C15)-methyltransferase: Desku_1466.
11) Cobalt-precorrin 7 => Cobalt-precorrin 8. Cobalt-precorrin 7 + S-Adenosyl-L-methionine <=> Cobalt-precorrin 8 + S-Adenosyl-L-homocysteine (R07775, EC 2.1.1.289). Catalysed by cobalt-precorrin-7 (C5)-methyltransferase: Desku_1467.
12) Cobalt-precorrin 8 <=> Cobyrinate (R05814, EC 5.4.99.60). Catalysed by precorrin-8X/cobalt-precorrin-8 methylmutase: Desku_1459.
13) Cobyrinate => Cob(II)yrinate a,c diamide. Cobyrinate + 2 L-Glutamine + 2 ATP + 2 H2O <=> Cob(II)yrinate a,c diamide + 2 L-Glutamate + 2 ADP + 2 Orthophosphate (R05815, EC 6.3.5.11). Catalysed by cobyrinic acid a,c-diamide synthase: Desku_2368, Desku_3484.

Heme biosynthesis, archaea, siroheme => heme (module M00847, complete in this genome)
1) Siroheme => 12,18-Didecarboxysiroheme. Siroheme <=> 12,18-Didecarboxysiroheme + 2 CO2 (R12000, EC 4.1.1.111). Catalysed by siroheme decarboxylase: Desku_1515, Desku_1516.
2) 12,18-Didecarboxysiroheme <=> Fe-coproporphyrin III (R12001). Catalysed by Fe-coproporphyrin III synthase: Desku_1519.
3) Fe-coproporphyrin III => Heme. Fe-coproporphyrin III + 2 S-Adenosyl-L-methionine <=> Heme + 2 CO2 + 2 5'-Deoxyadenosine + 2 L-Methionine (R12002, EC 1.3.98.6). Catalysed by AdoMet-dependent heme synthase: Desku_1517.

Cobalamin biosynthesis, cobyrinate a,c-diamide => cobalamin (module M00122, partly present)
1) Cob(II)yrinate a,c diamide => Adenosyl cobyrinate a,c diamide. 2 ATP + 2 Cob(II)yrinate a,c diamide + [Reduced NADPH---hemoprotein reductase] <=> 2 Triphosphate + 2 Adenosyl cobyrinate a,c diamide + [Oxidized NADPH---hemoprotein reductase] (R12184, EC 2.5.1.17). Catalysed by cob(I)alamin adenosyltransferase: Desku_0045, Desku_1209.
2) Adenosyl cobyrinate a,c diamide => Adenosyl cobyrinate hexaamide. Adenosyl cobyrinate a,c diamide + 4 L-Glutamine + 4 ATP + 4 H2O <=> Adenosyl cobyrinate hexaamide + 4 L-Glutamate + 4 Orthophosphate + 4 ADP (R05225, EC 6.3.5.10). Catalysed by adenosylcobyric acid synthase: Desku_2370.
3) Adenosyl cobyrinate hexaamide => Adenosyl cobinamide. ATP + Adenosyl cobyrinate hexaamide + (R)-1-Aminopropan-2-ol <=> ADP + Orthophosphate + Adenosyl cobinamide (R07302, EC 6.3.1.10). Catalysed by adenosylcobinamide-phosphate synthase: Desku_2369.
4) Adenosyl cobinamide => Adenosyl cobinamide phosphate. Adenosyl cobinamide + ATP <=> Adenosyl cobinamide phosphate + ADP (R05221, EC 2.7.1.156). Catalysed by adenosylcobinamide kinase / adenosylcobinamide-phosphate guanylyltransferase: Desku_2371. Alternatively: Adenosyl cobinamide + GTP <=> Adenosyl cobinamide phosphate + GDP (R06558, EC 2.7.1.156). Catalysed by adenosylcobinamide kinase / adenosylcobinamide-phosphate guanylyltransferase: Desku_2371.
* Alternative to steps 3-4: Adenosyl cobyrinate hexaamide => Adenosyl cobinamide phosphate. Adenosyl cobyrinate hexaamide + D-1-Aminopropan-2-ol O-phosphate + ATP <=> Adenosyl cobinamide phosphate + ADP + Orthophosphate (R06529, EC 6.3.1.10). Catalysed by adenosylcobinamide-phosphate synthase: Desku_2369.
5) Adenosyl cobinamide phosphate => Adenosine-GDP-cobinamide. Adenosyl cobinamide phosphate + GTP <=> Adenosine-GDP-cobinamide + Diphosphate (R05222, EC 2.7.7.62). Catalysed by adenosylcobinamide kinase / adenosylcobinamide-phosphate guanylyltransferase: Desku_2371.
6) New starting compound: Dimethylbenzimidazole => N1-(5-Phospho-alpha-D-ribosyl)-5,6-dimethylbenzimidazole. Nicotinate D-ribonucleotide + Dimethylbenzimidazole <=> Nicotinate + N1-(5-Phospho-alpha-D-ribosyl)-5,6-dimethylbenzimidazole + H+ (R04148, EC 2.4.2.21). Catalysed by nicotinate-nucleotide--dimethylbenzimidazole phosphoribosyltransferase: Desku_1002.
7) N1-(5-Phospho-alpha-D-ribosyl)-5,6-dimethylbenzimidazole => alpha-Ribazole. Reaction R04594. No gene is listed for this step.
8) Adenosine-GDP-cobinamide + alpha-Ribazole => Cobamide coenzyme. Cobamide coenzyme + GMP <=> Adenosine-GDP-cobinamide + alpha-Ribazole (R05223, EC 2.7.8.26). Catalysed by adenosylcobinamide-GDP ribazoletransferase: Desku_2367.

Cobalamin biosynthesis, aerobic, uroporphyrinogen III => precorrin 2 => cobyrinate a,c-diamide (module M00925, partly present)
1) Uroporphyrinogen III => Precorrin 2. Reaction R03194 (Desku_1520), as in step 1 of module M00924.
2) Precorrin 2 => Precorrin 3A. S-Adenosyl-L-methionine + Precorrin 2 <=> S-Adenosyl-L-homocysteine + Precorrin 3A + H+ (R03948, EC 2.1.1.130). Catalysed by precorrin-2/cobalt-factor-2 C20-methyltransferase: Desku_1465.
3) Precorrin 3A => Precorrin 3B. Reaction R05217. No gene is listed for this step.
4) Precorrin 3B => Precorrin 4. S-Adenosyl-L-methionine + Precorrin 3B <=> S-Adenosyl-L-homocysteine + Precorrin 4 (R05180, EC 2.1.1.131). Catalysed by precorrin-3B C17-methyltransferase / cobalt-factor III methyltransferase: Desku_1462.
5) Precorrin 4 => Precorrin 5. S-Adenosyl-L-methionine + Precorrin 4 <=> S-Adenosyl-L-homocysteine + Precorrin 5 (R05181, EC 2.1.1.133). Catalysed by precorrin-4/cobalt-precorrin-4 C11-methyltransferase: Desku_1464.
6) Precorrin 5 => Precorrin 6X. Reaction R05219. No gene is listed for this step.
7) Precorrin 6X => Precorrin 6Y. Precorrin 6Y + NADP+ <=> Precorrin 6X + NADPH + H+ (R05150, EC 1.3.1.54). Catalysed by precorrin-6A/cobalt-precorrin-6A reductase: Desku_1461, Desku_1995.
8) Precorrin 6Y => Precorrin 8X. Reaction R05149. No gene is listed for this step.
9) Precorrin 8X <=> Hydrogenobyrinate (R05177, EC 5.4.99.61). Catalysed by precorrin-8X/cobalt-precorrin-8 methylmutase: Desku_1459.
10) Hydrogenobyrinate => Hydrogenobyrinate a,c diamide. Hydrogenobyrinate + 2 L-Glutamine + 2 ATP + 2 H2O <=> Hydrogenobyrinate a,c diamide + 2 Orthophosphate + 2 L-Glutamate + 2 ADP (R05224, EC 6.3.5.9). Catalysed by cobyrinic acid a,c-diamide synthase: Desku_2368, Desku_3484.
11) Hydrogenobyrinate a,c diamide => Cob(II)yrinate a,c diamide. Hydrogenobyrinate a,c diamide + Cobalt ion + ATP + H2O <=> Cob(II)yrinate a,c diamide + Orthophosphate + ADP + H+ (R05227, EC 6.6.1.2). Catalysed by cobaltochelatase CobN: Desku_2189, Desku_2227, Desku_2242.

Siroheme biosynthesis, glutamyl-tRNA => siroheme (module M00846, partly present)
1) L-Glutamyl-tRNA(Glu) => (S)-4-Amino-5-oxopentanoate. L-Glutamyl-tRNA(Glu) + NADPH + H+ <=> (S)-4-Amino-5-oxopentanoate + tRNA(Glu) + NADP+ (R04109, EC 1.2.1.70). Catalysed by glutamyl-tRNA reductase: Desku_1522.
2) (S)-4-Amino-5-oxopentanoate => 5-Aminolevulinate. 5-Aminolevulinate <=> (S)-4-Amino-5-oxopentanoate (R02272, EC 5.4.3.8). Catalysed by glutamate-1-semialdehyde 2,1-aminomutase: Desku_1514.
3) 5-Aminolevulinate => Porphobilinogen. 2 5-Aminolevulinate <=> Porphobilinogen + 2 H2O (R00036, EC 4.2.1.24). Catalysed by porphobilinogen synthase: Desku_1518.
4) Porphobilinogen => Hydroxymethylbilane. 4 Porphobilinogen + H2O <=> Hydroxymethylbilane + 4 Ammonia (R00084, EC 2.5.1.61). Catalysed by hydroxymethylbilane synthase: Desku_1521.
5) Hydroxymethylbilane => Uroporphyrinogen III. Hydroxymethylbilane <=> Uroporphyrinogen III + H2O (R03165, EC 4.2.1.75). Catalysed by uroporphyrinogen III methyltransferase / synthase: Desku_1520.
6) Uroporphyrinogen III => Precorrin 2. Reaction R03194 (Desku_1520), as in step 1 of module M00924.
7) Precorrin 2 => Sirohydrochlorin. Reaction R03947 (Desku_1523), as in step 2 of module M00924.
8) Sirohydrochlorin => Siroheme. Reaction R02864. No gene is listed for this step.

Further reactions
* Cob(I)yrinate a,c diamide => Adenosyl cobyrinate a,c diamide. Cob(I)yrinate a,c diamide + ATP <=> Adenosyl cobyrinate a,c diamide + Triphosphate (R05220, EC 2.5.1.17). Catalysed by cob(I)alamin adenosyltransferase: Desku_0045, Desku_1209.
* Protoporphyrin => Magnesium protoporphyrin. ATP + Protoporphyrin + Magnesium cation + H2O <=> ADP + Orthophosphate + Magnesium protoporphyrin + 2 H+ (R03877, EC 6.6.1.1). Catalysed by magnesium chelatase subunit D: Desku_2232; magnesium chelatase subunit I: Desku_2231.
* Fe2+ => Fe3+. Oxygen + 4 Fe2+ + 4 H+ <=> 4 Fe3+ + 2 H2O (R00078, EC 1.16.3.1). Catalysed by bacterioferritin: Desku_0241.
* Heme => Heme O. Heme + H2O + trans,trans-Farnesyl diphosphate <=> Heme O + Diphosphate (R07411, EC 2.5.1.141). Catalysed by heme o synthase: Desku_2162.
* Adenosyl cobinamide => Adenosyl cobyrinate hexaamide. Adenosyl cobyrinate hexaamide + (R)-1-Aminopropan-2-ol <=> Adenosyl cobinamide + H2O (R05226, EC 3.5.1.90). Catalysed by adenosylcobinamide hydrolase: Desku_2191.
* Cob(I)alamin => Cobamide coenzyme. ATP + Cob(I)alamin <=> Triphosphate + Cobamide coenzyme (R01492, EC 2.5.1.17). Catalysed by cob(I)alamin adenosyltransferase: Desku_0045, Desku_1209.
* L-Threonine O-3-phosphate => D-1-Aminopropan-2-ol O-phosphate. L-Threonine O-3-phosphate <=> D-1-Aminopropan-2-ol O-phosphate + CO2 (R06530, EC 4.1.1.81). Catalysed by threonine-phosphate decarboxylase: Desku_2366.
* Cobinamide => Adenosyl cobinamide. ATP + Cobinamide <=> Triphosphate + Adenosyl cobinamide (R07268, EC 2.5.1.17). Catalysed by cob(I)alamin adenosyltransferase: Desku_0045, Desku_1209.
* Aminoimidazole ribotide => 5-Hydroxybenzimidazole. Aminoimidazole ribotide + S-Adenosyl-L-methionine + Reduced acceptor <=> 5-Hydroxybenzimidazole + 5'-Deoxyadenosine + L-Methionine + Formate + Ammonia + Orthophosphate + Acceptor (R11919, EC 4.1.99.23). Catalysed by 5-hydroxybenzimidazole synthase: Desku_0278, Desku_0279.
* 5-Methoxy-6-methylbenzimidazole <=> Dimethylbenzimidazole (R12856). Catalysed by 5-methoxy-6-methylbenzimidazole methyltransferase: Desku_0282.

Other genes on the map
* [EC:6.6.1.1]

Modules complete in this genome
* Heme biosynthesis, archaea, siroheme => heme (M00847)
* Cobalamin biosynthesis, anaerobic, uroporphyrinogen III => sirohydrochlorin => cobyrinate a,c-diamide (M00924)
